L-histidine degradation into L-glutamate in Jiangella ureilytica

Class: Amino-acid degradation. Proteins placed by automatic annotation (unreviewed entries).

Sub-pathway: N-formimidoyl-L-glutamate from L-histidine
Step 1 of 3: histidine ammonia-lyase (EC 4.3.1.3). Genes: hutH (E1212_04615, A0A4R4RUJ1)
  L-histidine = trans-urocanate + NH4(+) [RHEA:21232]
Step 2 of 3: urocanate hydratase (EC 4.2.1.49). Genes: hutU (E1212_04610, A0A4R4RUP8)
  4-imidazolone-5-propanoate = trans-urocanate + H2O [RHEA:13101]
Step 3 of 3: imidazolonepropionase (EC 3.5.2.7). Genes: hutI (E1212_04555, A0A4R4RUN6)
  4-imidazolone-5-propanoate + H2O = N-formimidoyl-L-glutamate [RHEA:23660]
